Organism: Periweissella cryptocerci 26KH-42, genome GCF_004358325.1 (Bacilli); 11 of 11 orthologous groups of one pathway present.

- MurA, UDP-N-acetylglucosamine enolpyruvyl transferase (COG0766; EC 2.5.1.7): EQG49_RS08205 (WP_133363529.1, 425 aa)
  phosphoenolpyruvate + UDP-N-acetyl-alpha-D-glucosamine = UDP-N-acetyl-3-O-(1-carboxyvinyl)-alpha-D-glucosamine + phosphate
- MurB, UDP-N-acetylmuramate dehydrogenase (COG0812; 1.3.1.98): EQG49_RS03710 (WP_133362705.1, 298 aa)
  UDP-N-acetyl-alpha-D-muramate + NADP(+) = UDP-N-acetyl-3-O-(1-carboxyvinyl)-alpha-D-glucosamine + NADPH + H(+)
- MurC, UDP-N-acetylmuramate-alanine ligase (COG0773; EC 6.3.2.8): EQG49_RS02825 (WP_279232831.1, 438 aa)
  UDP-N-acetyl-alpha-D-muramate + L-alanine + ATP = UDP-N-acetyl-alpha-D-muramoyl-L-alanine + ADP + phosphate + H(+)
- MurD, UDP-N-acetylmuramoylalanine-D-glutamate ligase (COG0771; EC 6.3.2.9): EQG49_RS02650 (WP_133362522.1, 456 aa)
  UDP-N-acetyl-alpha-D-muramoyl-L-alanine + D-glutamate + ATP = UDP-N-acetyl-alpha-D-muramoyl-L-alanyl-D-glutamate + ADP + phosphate + H(+)
- MurE, UDP-N-acetylmuramyl tripeptide synthase (COG0769; EC 6.3.2.13): EQG49_RS03355 (WP_133362641.1, 507 aa), EQG49_RS09710 (WP_133363794.1, 449 aa)
  UDP-N-acetyl-alpha-D-muramoyl-L-alanyl-D-glutamate + meso-2,6-diaminopimelate + ATP = UDP-N-acetyl-alpha-D-muramoyl-L-alanyl-gamma-D-glutamyl-meso-2,6-diaminopimelate + ADP + phosphate + H(+)
- MurF, UDP-N-acetylmuramyl pentapeptide synthase (COG0770; EC 6.3.2.10): EQG49_RS06115 (WP_133363141.1, 458 aa)
  UDP-N-acetyl-alpha-D-muramoyl-L-alanyl-gamma-D-glutamyl-L-lysine + D-alanyl-D-alanine + ATP = UDP-N-acetyl-alpha-D-muramoyl-L-alanyl-gamma-D-glutamyl-L-lysyl-D-alanyl-D-alanine + ADP + phosphate + H(+)
- Rfe, UDP-N-acetylmuramyl pentapeptide phosphotransferase/UDP-N-acetylglucosamine-1-phosphate transferase (COG0472; EC 2.7.8.13): EQG49_RS02655 (WP_243115737.1, 322 aa)
  UDP-N-acetyl-alpha-D-muramoyl-L-alanyl-gamma-D-glutamyl-L-lysyl-D-alanyl-D-alanine + di-trans,octa-cis-undecaprenyl phosphate = Mur2Ac(oyl-L-Ala-gamma-D-Glu-L-Lys-D-Ala-D-Ala)-di-trans,octa-cis-undecaprenyl diphosphate + UMP
- MurG, UDP-N-acetylglucosamine:LPS N-acetylglucosamine transferase (COG0707; EC 2.4.1.227): EQG49_RS02645 (WP_133362521.1, 370 aa)
  Mur2Ac(oyl-L-Ala-gamma-D-Glu-L-Lys-D-Ala-D-Ala)-di-trans,octa-cis-undecaprenyl diphosphate + UDP-N-acetyl-alpha-D-glucosamine = beta-D-GlcNAc-(1->4)-Mur2Ac(oyl-L-Ala-gamma-D-Glu-L-Lys-D-Ala-D-Ala)-di-trans,octa-cis-undecaprenyl diphosphate + UDP + H(+)
- MurI, Glutamate racemase (COG0796; EC 5.1.1.3): EQG49_RS12505 (WP_133364295.1, 273 aa)
  L-glutamate = D-glutamate
- DdlA, D-alanine-D-alanine ligase (COG1181; EC 6.3.2.4): EQG49_RS03545 (WP_133362675.1, 381 aa)
  2 D-alanine + ATP = D-alanyl-D-alanine + ADP + phosphate + H(+)
- Alr, Alanine racemase (COG0787; EC 5.1.1.1): EQG49_RS08445 (WP_133363576.1, 374 aa), EQG49_RS08495 (WP_133363586.1, 369 aa), EQG49_RS11595 (WP_133364127.1, 371 aa)
  L-alanine = D-alanine

Pathway or system: Mureine biosynthesis.
